# Cyanoamino acid metabolism - Desulfobacter hydrogenophilus
KEGG pathway dhg00460
Organism: Desulfobacter hydrogenophilus (Prokaryotes > Bacteria > Thermodesulfobacteriota > Desulfobacter)
Genes are placed on KEGG's reference pathway by orthology. The organism may not use every step.
Only part of this genome's gene assignments is listed here.
Class: Metabolism > Metabolism of other amino acids

Reactions:
  L-Asparagine => L-Aspartate. L-Asparagine + H2O <=> L-Aspartate + Ammonia (R00485, EC 3.5.1.1). Catalysed by L-asparaginase: EYB58_12385.
  Glycine <=> L-Serine. 5,10-Methylenetetrahydrofolate + Glycine + H2O <=> Tetrahydrofolate + L-Serine (R00945, EC 2.1.2.1). Catalysed by glycine hydroxymethyltransferase: EYB58_13745.
